Maackiain biosynthesis

Organism: Quercus suber
Source: Plant Reactome R-QSU-1119395

Inferred computationally, by protein orthology, from the curated rice pathway; names of forms and residue numbers follow that pathway's proteins.

Parent pathway: Secondary metabolism

Steps:

1. 2'-hydroxypseudobaptigenin+NADPH->(-)-sophorol+NADP+
Inputs: 2'-hydroxypseudobaptigenin + NADPH
Outputs: (-)-sophorol + NADP+
Compartment: cytosol
Catalysed by: Homologues of isoflavone reductase homolog IRL (LOC_OS01G01650.1), 2'-hydroxyisoflavone reductase activity (EC 1.3.1.45)
Where:
  Homologues of isoflavone reductase homolog IRL (LOC_OS01G01650.1) = any of gene-CFP56_64968, gene-CFP56_39578, LOC112038619, gene-CFP56_54720, gene-CFP56_70164, gene-CFP56_39577, gene-CFP56_56432, gene-CFP56_75348, gene-CFP56_65835, gene-CFP56_70165, gene-CFP56_70162, LOC112038616, gene-CFP56_57298, gene-CFP56_56433, gene-CFP56_65836, gene-CFP56_75347, gene-CFP56_57296, LOC112022299, gene-CFP56_51292, gene-CFP56_65837

Members (20): LOC112022299, LOC112038616, LOC112038619, gene-CFP56_39577, gene-CFP56_39578, gene-CFP56_51292, gene-CFP56_54720, gene-CFP56_56432, gene-CFP56_56433, gene-CFP56_57296, gene-CFP56_57298, gene-CFP56_64968, gene-CFP56_65835, gene-CFP56_65836, gene-CFP56_65837, gene-CFP56_70162, gene-CFP56_70164, gene-CFP56_70165, gene-CFP56_75347, gene-CFP56_75348